# SWI/SNF family mediated chromatin remodeling pathway

Organism: Pan paniscus
Source: Rat Genome Database Pathway Ontology annotations
Evidence codes: ISO sequence orthology

The SWI/SNF (switching defective/sucrose nonfermenting) family of remodelers has initially been purified from Saccharomyces cerevisiae. In  mammals, two complexes are comprised of one of two mutually exclusive catalytic ATPase subunits along with a set of conserved core subunits and variant subunits. The SWI/SNF is involved in nucleosome sliding and ejection. Deregulation of pathway is associated with several human cancers.

Genes annotated directly (22):
- ACTB (actin beta): ISO PMID:21358755
- ACTL6A (actin like 6A): ISO PMID:21358755
- ACTL6B (actin like 6B): ISO PMID:21358755
- ARID1A (AT-rich interaction domain 1A): ISO PMID:21358755
- ARID1B (AT-rich interaction domain 1B): ISO PMID:21358755
- ARID2 (AT-rich interaction domain 2): ISO PMID:21358755
- BRD7 (bromodomain containing 7): ISO PMID:21358755
- BRD9 (bromodomain containing 9): ISO PMID:21358755
- DPF1 (double PHD fingers 1): ISO PMID:21358755
- DPF2 (double PHD fingers 2): ISO PMID:21358755
- DPF3 (double PHD fingers 3): ISO PMID:21358755
- PBRM1 (polybromo 1): ISO PMID:21358755
- PHF10 (PHD finger protein 10): ISO PMID:21358755
- SMARCA2 (SWI/SNF related BAF chromatin remodeling complex subunit ATPase 2): ISO PMID:21358755
- SMARCA4 (SWI/SNF related BAF chromatin remodeling complex subunit ATPase 4): ISO PMID:21358755
- SMARCB1 (SWI/SNF related BAF chromatin remodeling complex subunit B1): ISO PMID:21358755
- SMARCC1 (SWI/SNF related BAF chromatin remodeling complex subunit C1): ISO PMID:21358755
- SMARCC2 (SWI/SNF related BAF chromatin remodeling complex subunit C2): ISO PMID:21358755
- SMARCD1 (SWI/SNF related BAF chromatin remodeling complex subunit D1): ISO PMID:21358755
- SMARCD2 (SWI/SNF related BAF chromatin remodeling complex subunit D2): ISO PMID:21358755
- SMARCD3 (SWI/SNF related BAF chromatin remodeling complex subunit D3): ISO PMID:21358755
- SMARCE1 (SWI/SNF related BAF chromatin remodeling complex subunit E1): ISO PMID:21358755

Identifier: PW:0001406
Parent terms: is a chromatin remodeling pathway
Child terms with annotated genes: altered SWI/SNF family mediated chromatin remodeling pathway (5)
